Organism: Fusarium sporotrichioides. Proteins placed by automatic annotation (unreviewed entries).

Other members. Genes: FSPOR_8326 (A0A395RUP4), FSPOR_4555 (A0A395SAK9)

Pathway: L-lysine degradation via saccharopine pathway (amino-acid degradation) in Fusarium sporotrichioides.
